A KEGG organism pathway
Organism: Nissabacter sp. SGAir0207 (Prokaryotes > Bacteria > Enterobacteria > Nissabacter)
The steps and any description are KEGG's general ones. This genome's genes are matched to them by orthology.

## Reaction sequence 1
Step 1: Phosphoenolpyruvate + D-Erythrose 4-phosphate => 2-Dehydro-3-deoxy-D-arabino-heptonate 7-phosphate. Phosphoenolpyruvate + D-Erythrose 4-phosphate + H2O <=> 2-Dehydro-3-deoxy-D-arabino-heptonate 7-phosphate + Orthophosphate (R01826, EC 2.5.1.54). Catalysed by 3-deoxy-7-phosphoheptulonate synthase: C1N62_09450, C1N62_11755, C1N62_13490.
Step 2: 2-Dehydro-3-deoxy-D-arabino-heptonate 7-phosphate => 3-Dehydroquinate. 2-Dehydro-3-deoxy-D-arabino-heptonate 7-phosphate <=> 3-Dehydroquinate + Orthophosphate (R03083, EC 4.2.3.4). Catalysed by 3-dehydroquinate synthase: C1N62_01090.
Step 3: 3-Dehydroquinate <=> 3-Dehydroshikimate. 3-Dehydroquinate <=> 3-Dehydroshikimate + H2O (R03084, EC 4.2.1.10). Catalysed by 3-dehydroquinate dehydratase I: C1N62_11250; 3-dehydroquinate dehydratase II: aroQ (C1N62_15525).
Step 4: 3-Dehydroshikimate <=> Shikimate. Shikimate + NADP+ <=> 3-Dehydroshikimate + NADPH + H+ (R02413, EC 1.1.1.25). Catalysed by shikimate dehydrogenase: C1N62_01530.
Step 5: Shikimate => Shikimate 3-phosphate. ATP + Shikimate <=> ADP + Shikimate 3-phosphate (R02412, EC 2.7.1.71). Catalysed by shikimate kinase: C1N62_13060, C1N62_01085.
Step 6: Shikimate 3-phosphate <=> 5-O-(1-Carboxyvinyl)-3-phosphoshikimate. Phosphoenolpyruvate + Shikimate 3-phosphate <=> Orthophosphate + 5-O-(1-Carboxyvinyl)-3-phosphoshikimate (R03460, EC 2.5.1.19). Catalysed by 3-phosphoshikimate 1-carboxyvinyltransferase: aroA (C1N62_10840).
Step 7: 5-O-(1-Carboxyvinyl)-3-phosphoshikimate => Chorismate. 5-O-(1-Carboxyvinyl)-3-phosphoshikimate <=> Chorismate + Orthophosphate (R01714, EC 4.2.3.5). Catalysed by chorismate synthase: C1N62_04760.

## Reaction sequence 2
Step 1: Chorismate => Anthranilate. Chorismate + Ammonia <=> Anthranilate + Pyruvate + H2O (R00985, EC 4.1.3.27). Catalysed by anthranilate synthase component I: C1N62_08935; anthranilate synthase component II: C1N62_08940. Alternatively: Chorismate + L-Glutamine <=> Anthranilate + Pyruvate + L-Glutamate (R00986, EC 4.1.3.27). Catalysed by anthranilate synthase component I: C1N62_08935; anthranilate synthase component II: C1N62_08940.
Step 2: Anthranilate <=> N-(5-Phospho-D-ribosyl)anthranilate. N-(5-Phospho-D-ribosyl)anthranilate + Diphosphate <=> Anthranilate + 5-Phospho-alpha-D-ribose 1-diphosphate (R01073, EC 2.4.2.18). Catalysed by anthranilate phosphoribosyltransferase: trpD (C1N62_08945).
Step 3: N-(5-Phospho-D-ribosyl)anthranilate <=> 1-(2-Carboxyphenylamino)-1-deoxy-D-ribulose 5-phosphate (R03509, EC 5.3.1.24). Catalysed by indole-3-glycerol phosphate synthase / phosphoribosylanthranilate isomerase: C1N62_08950.
Step 4: 1-(2-Carboxyphenylamino)-1-deoxy-D-ribulose 5-phosphate <=> Indoleglycerol phosphate. 1-(2-Carboxyphenylamino)-1-deoxy-D-ribulose 5-phosphate <=> Indoleglycerol phosphate + CO2 + H2O (R03508, EC 4.1.1.48). Catalysed by indole-3-glycerol phosphate synthase / phosphoribosylanthranilate isomerase: C1N62_08950.
Step 5: Indoleglycerol phosphate <=> L-Tryptophan. L-Serine + Indoleglycerol phosphate <=> L-Tryptophan + D-Glyceraldehyde 3-phosphate + H2O (R02722, EC 4.2.1.20). Catalysed by tryptophan synthase alpha chain: C1N62_08960; tryptophan synthase beta chain: trpB (C1N62_08955).

## Reaction sequence 3
Step 1: Chorismate <=> Prephenate (R01715, EC 5.4.99.5). Catalysed by chorismate mutase / prephenate dehydratase: pheA (C1N62_13480); chorismate mutase / prephenate dehydrogenase: tyrA (C1N62_13485).
Step 2: Prephenate => Phenylpyruvate. Prephenate <=> Phenylpyruvate + H2O + CO2 (R01373, EC 4.2.1.51). Catalysed by chorismate mutase / prephenate dehydratase: pheA.
Step 3: Phenylpyruvate <=> L-Phenylalanine. L-Phenylalanine + 2-Oxoglutarate <=> Phenylpyruvate + L-Glutamate (R00694, EC 2.6.1.1, 2.6.1.57, 2.6.1.9). Catalysed by aspartate aminotransferase: C1N62_10735; histidinol-phosphate aminotransferase: hisC (C1N62_22200), C1N62_06465; aromatic-amino-acid transaminase: C1N62_15700.

## Reaction sequence 4
Step 1: Chorismate <=> Prephenate. Reaction R01715 (pheA, tyrA), as in step 1 of reaction sequence 3.
Step 2: Prephenate <=> 3-(4-Hydroxyphenyl)pyruvate. Prephenate + NAD+ <=> 3-(4-Hydroxyphenyl)pyruvate + CO2 + NADH + H+ (R01728, EC 1.3.1.12). Catalysed by chorismate mutase / prephenate dehydrogenase: tyrA.
Step 3: 3-(4-Hydroxyphenyl)pyruvate <=> L-Tyrosine. L-Tyrosine + 2-Oxoglutarate <=> 3-(4-Hydroxyphenyl)pyruvate + L-Glutamate (R00734, EC 2.6.1.1, 2.6.1.57, 2.6.1.9). Catalysed by aspartate aminotransferase: C1N62_10735; histidinol-phosphate aminotransferase: hisC, C1N62_06465; aromatic-amino-acid transaminase: C1N62_15700.

## Further reactions
* Prephenate => L-Arogenate. Oxaloacetate + L-Arogenate <=> L-Aspartate + Prephenate (R01731, EC 2.6.1.57). Catalysed by aromatic-amino-acid transaminase: C1N62_15700.
* L-Arogenate => L-Phenylalanine. L-Arogenate <=> L-Phenylalanine + H2O + CO2 (R00691, EC 4.2.1.51). Catalysed by chorismate mutase / prephenate dehydratase: pheA.
* 3-Dehydroshikimate => 3,4-Dihydroxybenzoate. 3-Dehydroshikimate <=> 3,4-Dihydroxybenzoate + H2O (R01627, EC 4.2.1.118). Catalysed by 3-dehydroshikimate dehydratase: C1N62_17535.
* Shikimate <=> 3-Dehydroshikimate. Shikimate + PQQ <=> 3-Dehydroshikimate + PQQH2 (R02415, EC 1.1.5.8). Catalysed by quinate dehydrogenase (quinone): C1N62_17640, C1N62_06170.
* Indoleglycerol phosphate <=> Indole. Indoleglycerol phosphate <=> Indole + D-Glyceraldehyde 3-phosphate (R02340, EC 4.2.1.20). Catalysed by tryptophan synthase alpha chain: C1N62_08960; tryptophan synthase beta chain: trpB.
* Indole => L-Tryptophan. L-Serine + Indole <=> L-Tryptophan + H2O (R00674, EC 4.2.1.20). Catalysed by tryptophan synthase alpha chain: C1N62_08960; tryptophan synthase beta chain: trpB.
* Quinate <=> 3-Dehydroquinate. Quinate + PQQ <=> PQQH2 + 3-Dehydroquinate (R01873, EC 1.1.5.8). Catalysed by quinate dehydrogenase (quinone): C1N62_17640, C1N62_06170.

Name of this pathway: Phenylalanine, tyrosine and tryptophan biosynthesis - Nissabacter sp. SGAir0207
KEGG pathway nig00400
Class: Metabolism > Amino acid metabolism

## Modules complete in this genome
* Shikimate pathway, phosphoenolpyruvate + erythrose-4P => chorismate (M00022)
* Tryptophan biosynthesis, chorismate => tryptophan (M00023)
* Phenylalanine biosynthesis, chorismate => phenylpyruvate => phenylalanine (M00024)
* Tyrosine biosynthesis, chorismate => HPP => tyrosine (M00025)
